A KEGG organism pathway
Organism: Desulfoglaeba alkanexedens (Prokaryotes > Bacteria > Thermodesulfobacteriota > Desulfoglaeba)
Genes are placed on KEGG's reference pathway by orthology. The organism may not use every step.

Reactions:
- Succinate semialdehyde => Succinate. Succinate semialdehyde + NAD+ + H2O <=> Succinate + NADH + H+ (R00713, EC 1.2.1.16). Catalysed by succinate-semialdehyde dehydrogenase / glutarate-semialdehyde dehydrogenase: FDQ92_08460.
- Succinate semialdehyde => Succinate. Succinate semialdehyde + NADP+ + H2O <=> Succinate + NADPH + H+ (R00714, EC 1.2.1.16, 1.2.1.79). Catalysed by succinate-semialdehyde dehydrogenase / glutarate-semialdehyde dehydrogenase: FDQ92_08460.
- L-Glutamate <=> Ammonia + 2-Oxoglutarate. L-Glutamate + NADP+ + H2O <=> 2-Oxoglutarate + Ammonia + NADPH + H+ (R00248, EC 1.4.1.13). Catalysed by glutamate synthase (NADPH) large chain: FDQ92_10380; glutamate synthase (NADPH) small chain: gltA (FDQ92_06140), gltA (FDQ92_10790).
- L-Glutamine + 2-Oxoglutarate => L-Glutamate. 2 L-Glutamate + NADP+ <=> L-Glutamine + 2-Oxoglutarate + NADPH + H+ (R00114, EC 1.4.1.13). Catalysed by glutamate synthase (NADPH) large chain: FDQ92_10380; glutamate synthase (NADPH) small chain: gltA.
- L-Glutamate => L-Glutamine. ATP + L-Glutamate + Ammonia <=> ADP + Orthophosphate + L-Glutamine (R00253, EC 6.3.1.2). Catalysed by glutamine synthetase: glnA (FDQ92_10360).
- L-Glutamine => Ammonia + L-Glutamate. L-Glutamine + H2O <=> L-Glutamate + Ammonia (R00256, EC 3.5.1.2, 6.3.5.5). Catalysed by carbamoyl-phosphate synthase large subunit: carB (FDQ92_04095); carbamoyl-phosphate synthase small subunit: carA (FDQ92_04090); phosphoribosylformylglycinamidine synthase subunit PurQ / glutaminase: FDQ92_14465.
- L-Glutamine => Carbamoyl phosphate. 2 ATP + L-Glutamine + HCO3- + H2O <=> 2 ADP + Orthophosphate + L-Glutamate + Carbamoyl phosphate (R00575, EC 6.3.5.5). Catalysed by carbamoyl-phosphate synthase large subunit: carB; carbamoyl-phosphate synthase small subunit: carA.
- L-Glutamine => D-Glucosamine 6-phosphate. L-Glutamine + D-Fructose 6-phosphate <=> L-Glutamate + D-Glucosamine 6-phosphate (R00768, EC 2.6.1.16). Catalysed by glutamine---fructose-6-phosphate transaminase (isomerizing): glmS (FDQ92_06300).
- L-Glutamine => 5-Phosphoribosylamine. 5-Phosphoribosylamine + Diphosphate + L-Glutamate <=> L-Glutamine + 5-Phospho-alpha-D-ribose 1-diphosphate + H2O (R01072, EC 2.4.2.14). Catalysed by amidophosphoribosyltransferase: FDQ92_04100.
- L-Aspartate <=> Oxaloacetate. L-Aspartate + 2-Oxoglutarate <=> Oxaloacetate + L-Glutamate (R00355, EC 2.6.1.1). Catalysed by aspartate aminotransferase: FDQ92_01625; aspartate aminotransferase: FDQ92_14585.
- L-Aspartate => Oxaloacetate. L-Aspartate + H2O + Oxygen <=> Oxaloacetate + Ammonia + Hydrogen peroxide (R00357, EC 1.4.3.16). Catalysed by L-aspartate oxidase: nadB (FDQ92_00350).
- L-Aspartate => N6-(1,2-Dicarboxyethyl)-AMP. GTP + IMP + L-Aspartate <=> GDP + Orthophosphate + N6-(1,2-Dicarboxyethyl)-AMP (R01135, EC 6.3.4.4). Catalysed by adenylosuccinate synthase: FDQ92_05940.
- N6-(1,2-Dicarboxyethyl)-AMP => Fumarate. N6-(1,2-Dicarboxyethyl)-AMP <=> Fumarate + AMP (R01083, EC 4.3.2.2). Catalysed by adenylosuccinate lyase: FDQ92_09610.
- L-Aspartate => N-Carbamoyl-L-aspartate. Carbamoyl phosphate + L-Aspartate <=> Orthophosphate + N-Carbamoyl-L-aspartate (R01397, EC 2.1.3.2). Catalysed by aspartate carbamoyltransferase catalytic subunit: FDQ92_08335.
- L-Aspartate => N-(L-Arginino)succinate. ATP + L-Citrulline + L-Aspartate <=> AMP + Diphosphate + N-(L-Arginino)succinate (R01954, EC 6.3.4.5). Catalysed by argininosuccinate synthase: FDQ92_00930.
- N-(L-Arginino)succinate => Fumarate. N-(L-Arginino)succinate <=> Fumarate + L-Arginine (R01086, EC 4.3.2.1). Catalysed by argininosuccinate lyase: argH (FDQ92_00935).

Name of this pathway: Alanine, aspartate and glutamate metabolism - Desulfoglaeba alkanexedens
KEGG pathway dax00250
Class: Metabolism > Amino acid metabolism
